Gut microbiome atlas model msp_0400: Tyrosine metabolism
Organism: unclassified Ruminococcaceae (metagenomic species pangenome msp_0400)
6 reactions.
The model file names no subsystems; reactions are grouped by the subsystem or pathway that their identifiers have in BiGG, VMH, KEGG or MetaCyc, so a group may be only a fragment of its pathway.

reaction | equation | compartment | EC | gene rule | PMID
3-Fumarylpyruvate acylhydrolase | H2O + 3-Fumarylpyruvate => Pyruvate + H+ + Fumarate | cytosol | 3.7.1.5 | - | -
4-Hydroxyphenylacetate:CoA ligase (AMP-forming) | ATP + CoA + H+ + 4-Hydroxyphenylacetate => PPi + AMP + 4-Hydroxyphenylacetyl-CoA | cytosol | 6.2.1.30, 6.2.1.- | - | -
3-(4-Hydroxyphenyl)pyruvate keto-enol-isomerase | 4-Hydroxy-enol-phenylpyruvate => p-hydroxyphenylpyruvate | cytosol | 5.3.2.1 | - | -
5-Oxopent-3-ene-1,2,5-tricarboxylate carboxy-lyase | H+ + 5-Carboxy-2-oxohept-3-enedioate => CO2 + 2-Hydroxyhepta-2,4-dienedioate | cytosol | 4.1.1.68 | - | -
rxn02885 | 2-Hydroxyhepta-2,4-dienedioate => 2-Oxohept-3-enedioate | cytosol | 5.3.3.- | - | -
3,4-Dihydroxyphenylethyleneglycol:NAD+ oxidoreductase | NADH + H+ + 3,4-Dihydroxymandelaldehyde => NAD + 3,4-Dihydroxyphenylethyleneglycol | cytosol | 1.1.1.1 | - | -